A KEGG organism pathway
Organism: Musicola paradisiaca (Prokaryotes > Bacteria > Enterobacteria > Musicola)
Genes are placed on KEGG's reference pathway by orthology. The organism may not use every step.

Reactions
  Succinate <=> Fumarate. Quinone + Succinate <=> Hydroquinone + Fumarate (R02164, EC 1.3.5.1). Catalysed by succinate dehydrogenase flavoprotein subunit: Dd703_1142; succinate dehydrogenase iron-sulfur subunit: Dd703_1143; succinate dehydrogenase cytochrome b subunit: Dd703_1140; succinate dehydrogenase membrane anchor subunit: Dd703_1141; succinate dehydrogenase flavoprotein subunit: Dd703_0471; succinate dehydrogenase iron-sulfur subunit: Dd703_0470.
  Fumarate <=> (S)-Malate. (S)-Malate <=> Fumarate + H2O (R01082, EC 4.2.1.2). Catalysed by fumarate hydratase, class I: Dd703_3184; fumarate hydratase, class II: Dd703_1901.
  Acetyl-CoA => Pyruvate. 2 Reduced ferredoxin + Acetyl-CoA + CO2 + 2 H+ <=> 2 Oxidized ferredoxin + Pyruvate + CoA (R01196, EC 1.2.7.1). Catalysed by pyruvate-ferredoxin/flavodoxin oxidoreductase: Dd703_0490, Dd703_3250.
  Acetyl-CoA => Pyruvate. Pyruvate + CoA + Oxidized flavodoxin <=> Acetyl-CoA + CO2 + Reduced flavodoxin (R10866, EC 1.2.8.1). Catalysed by pyruvate-ferredoxin/flavodoxin oxidoreductase: Dd703_0490, Dd703_3250.
  Pyruvate => Phosphoenolpyruvate. ATP + Pyruvate + H2O <=> AMP + Phosphoenolpyruvate + Orthophosphate (R00199, EC 2.7.9.2). Catalysed by pyruvate, water dikinase: Dd703_1657.
  Phosphoenolpyruvate => Oxaloacetate. Orthophosphate + Oxaloacetate <=> H2O + Phosphoenolpyruvate + CO2 (R00345, EC 4.1.1.31). Catalysed by phosphoenolpyruvate carboxylase: Dd703_0190.
  Oxaloacetate => (S)-Malate. (S)-Malate + NAD+ <=> Oxaloacetate + NADH + H+ (R00342, EC 1.1.1.37). Catalysed by malate dehydrogenase: Dd703_3365.

Other genes on the map
  Dd703_0469: fumarate reductase subunit

Name of this pathway: Carbon fixation pathways in prokaryotes - Musicola paradisiaca
KEGG pathway dda00720
Class: Metabolism > Energy metabolism

Modules complete in this genome
  Phosphate acetyltransferase-acetate kinase pathway, acetyl-CoA => acetate (M00579)
